Organism: Tarenaya hassleriana
Source: MapMan bin assignment (PLAZA 5.0)

Genes assigned to this bin (3):
- THA.LOC104806328
- THA.LOC104812991
- THA.LOC104813560

MapMan bin: Lipid metabolism > lipid degradation > sphingolipid degradation > ceramidase activities > alkaline ceramidase (ACER)
Identifier: 5.7.5.2.2
Parent bin: Lipid metabolism > lipid degradation > sphingolipid degradation > ceramidase activities
